A KEGG organism pathway
Organism: Microbacterium triticisoli (Prokaryotes > Bacteria > Actinomycetota > Microbacterium)
Projected from a reference pathway through KEGG orthologs, so not all of it need apply to this organism.
Only part of this genome's gene assignments is listed here.

[Reactions]
  D-Glucose 1-phosphate <=> D-Glucose 6-phosphate (R08639, EC 5.4.2.2). Catalysed by phosphoglucomutase: pgm (OED01_02365).
  D-Glucose => D-Glucose 6-phosphate. ATP + D-Glucose <=> ADP + D-Glucose 6-phosphate (R00299, EC 2.7.1.2). Catalysed by glucokinase: OED01_01040.

This pathway is Streptomycin biosynthesis - Microbacterium triticisoli.
KEGG pathway mimz00521
Class: Metabolism > Biosynthesis of other secondary metabolites
